Styrene degradation - Oxynema acuminatum
KEGG pathway oac00643
Organism: Oxynema acuminatum (Prokaryotes > Bacteria > Cyanobacteriota > Oxynema)
Projected from a reference pathway through KEGG orthologs, so not all of it need apply to this organism.
Class: Metabolism > Xenobiotics biodegradation and metabolism

## Reactions
- Acrylamide => Acrylic acid. Acrylic acid + Ammonia <=> Acrylamide + H2O (R05551, EC 3.5.1.4). Catalysed by amidase: Oscil6304_5072.
- 2-Phenylacetamide => Phenylacetic acid. 2-Phenylacetamide + H2O <=> Phenylacetic acid + Ammonia (R02540, EC 3.5.1.4). Catalysed by amidase: Oscil6304_5072.
